MapMan bin: Protein modification > lipidation > Cys-linked S-acylation > acyl-protein thioesterase (APT)
Species: Manihot esculenta
Database: MapMan bin assignment (MapMan store resource 540)
Identifier: 18.3.3.7
Parent bin: Protein modification > lipidation > Cys-linked S-acylation

Genes assigned to this bin (4):
- LOC110617518 (acyl-protein thioesterase 2)
- LOC110625776 (acyl-protein thioesterase 2)
- LOC110612836 (acyl-protein thioesterase 2)
- LOC110610778 (acyl-protein thioesterase 2)
